Organism: Mus musculus (translated from human by orthology)

Regulation collected from pathway and interaction resources:
- Ar (Androgen receptor) regulates transcription of [this gene product] [HTRIdb; PMID 20610535]
- Foxp3 (Forkhead box protein P3) regulates transcription of [this gene product] [HTRIdb; PMID 20554955]

Target: Eeig2
Identifier: E9Q4R1